L-arabinose degradation via L-ribulose in Paenibacillus polysaccharolyticus

Class: Carbohydrate degradation. Proteins placed by automatic annotation (unreviewed entries).

Sub-pathway: D-xylulose 5-phosphate from L-arabinose (bacterial route)
Step 1 of 3: L-arabinose isomerase (EC 5.3.1.4). Genes: araA (SAMN05720606_11562, A0A1G5KIF2)
  beta-L-arabinopyranose = L-ribulose [RHEA:14821]
